Organism: Tarenaya hassleriana
Source: MapMan bin assignment (PLAZA 5.0)

Cation antiporter (6):
THA.LOC104805869, THA.LOC104805884, THA.LOC104806608, THA.LOC104810299, THA.LOC104816189, THA.LOC104822707

Cation:calcium cation exchanger (5):
THA.LOC104820794, THA.LOC104802885, THA.LOC104820960, THA.LOC104810371, THA.LOC104820793

Magnesium cation:proton antiporter (2):
THA.LOC104817489, THA.LOC104827666

Cation exchanger (2):
THA.LOC104820693, THA.LOC104798750

MapMan bin: Solute transport > carrier-mediated transport > CDF superfamily > CaCA family
Identifier: 24.2.9.1
Parent bin: Solute transport > carrier-mediated transport > CDF superfamily
Child terms with annotated genes: Solute transport > carrier-mediated transport > CDF superfamily > CaCA family > cation antiporter (CAX) (6); Solute transport > carrier-mediated transport > CDF superfamily > CaCA family > cation:calcium cation exchanger (CCX) (5); Solute transport > carrier-mediated transport > CDF superfamily > CaCA family > magnesium cation:proton antiporter (MHX) (2); Solute transport > carrier-mediated transport > CDF superfamily > CaCA family > cation exchanger (NCL/EF-CAX) (2)
